Cholesterol biosynthesis in Gopherus evgoodei

Class: Steroid biosynthesis. Proteins placed by automatic annotation (unreviewed entries).

Member: diphosphomevalonate decarboxylase (EC 4.1.1.33). Genes: MVD (A0A8C4VX95)
  (R)-5-diphosphomevalonate + ATP = isopentenyl diphosphate + ADP + CO2 + phosphate [RHEA:23732]
Member: 7-dehydrocholesterol reductase (EC 1.3.1.21). Genes: DHCR7 (A0A8C4YI61)
  cholesterol + NADP(+) = 7-dehydrocholesterol + NADPH + H(+) [RHEA:23984]
  7-dehydrodesmosterol + NADPH + H(+) = desmosterol + NADP(+) [RHEA:46740]
Member: Delta(14)-sterol reductase (EC 1.3.1.70). Genes: TM7SF2 (A0A8C4W4A3)
  5alpha-cholest-8,14-dien-3beta-ol + NADPH + H(+) = 5alpha-cholest-8-en-3beta-ol + NADP(+) [RHEA:46456]
  4,4-dimethyl-5alpha-cholesta-8,24-dien-3beta-ol + NADP(+) = 4,4-dimethyl-5alpha-cholesta-8,14,24-trien-3beta-ol + NADPH + H(+) [RHEA:18561]
  4,4-dimethyl-8,14-cholestadien-3beta-ol + NADPH + H(+) = 4,4-dimethyl-5alpha-cholest-8-en-3beta-ol + NADP(+) [RHEA:46812]
Member: Delta(14)-sterol reductase (EC 1.3.1.70). Genes: LBR (A0A8C4Y8D1)
  4,4-dimethyl-8,14-cholestadien-3beta-ol + NADPH + H(+) = 4,4-dimethyl-5alpha-cholest-8-en-3beta-ol + NADP(+) [RHEA:46812]
  5alpha-cholest-8,14-dien-3beta-ol + NADPH + H(+) = 5alpha-cholest-8-en-3beta-ol + NADP(+) [RHEA:46456]
  4,4-dimethyl-5alpha-cholesta-8,24-dien-3beta-ol + NADP(+) = 4,4-dimethyl-5alpha-cholesta-8,14,24-trien-3beta-ol + NADPH + H(+) [RHEA:18561]
